IMP biosynthesis via salvage pathway in Jiangella asiatica

Class: Purine metabolism. Proteins placed by automatic annotation (unreviewed entries).

Sub-pathway: IMP from hypoxanthine
Step 1 of 1: hypoxanthine phosphoribosyltransferase (EC 2.4.2.8). Genes: hpt (E1269_06035, A0A4V2Z3J6)
  IMP + diphosphate = hypoxanthine + 5-phospho-alpha-D-ribose 1-diphosphate [RHEA:17973]
  GMP + diphosphate = guanine + 5-phospho-alpha-D-ribose 1-diphosphate [RHEA:25424]
